A KEGG organism pathway
Organism: Lactobacillus xylocopicola (Prokaryotes > Bacteria > Bacilli > Lactobacillus)
Projected from a reference pathway through KEGG orthologs, so not all of it need apply to this organism.

Reaction sequence 1 (genes listed for only part of it)
1) Tetrahydrofolate <=> 5,10-Methylenetetrahydrofolate. Reaction R00945. No gene is listed for this step.
2) 5,10-Methylenetetrahydrofolate <=> 5,10-Methenyltetrahydrofolate. 5,10-Methylenetetrahydrofolate + NADP+ <=> 5,10-Methenyltetrahydrofolate + NADPH (R01220, EC 1.5.1.5). Catalysed by methylenetetrahydrofolate dehydrogenase (NADP+) / methenyltetrahydrofolate cyclohydrolase: folD (KIM322_09610).
3) 5,10-Methenyltetrahydrofolate <=> 10-Formyltetrahydrofolate. 5,10-Methenyltetrahydrofolate + H2O <=> 10-Formyltetrahydrofolate + H+ (R01655, EC 3.5.4.9). Catalysed by methylenetetrahydrofolate dehydrogenase (NADP+) / methenyltetrahydrofolate cyclohydrolase: folD.
4) 10-Formyltetrahydrofolate <=> Tetrahydrofolate. Tetrahydrofolate + Formate + ATP <=> ADP + Orthophosphate + 10-Formyltetrahydrofolate (R00943, EC 6.3.4.3). Catalysed by formate--tetrahydrofolate ligase: fhs1 (KIM322_07590).

Further reactions
  Dihydrofolate <=> Tetrahydrofolate. Tetrahydrofolate + NAD+ <=> Dihydrofolate + NADH + H+ (R00936, EC 1.5.1.3). Catalysed by dihydrofolate reductase: dfrA (KIM322_08540).
  Dihydrofolate <=> Tetrahydrofolate. Tetrahydrofolate + NADP+ <=> Dihydrofolate + NADPH + H+ (R00939, EC 1.5.1.3). Catalysed by dihydrofolate reductase: dfrA.
  Folinic acid => 5,10-Methenyltetrahydrofolate. ATP + Folinic acid + H+ <=> ADP + Orthophosphate + 5,10-Methenyltetrahydrofolate (R02301, EC 6.3.3.2). Catalysed by 5-formyltetrahydrofolate cyclo-ligase: KIM322_09800.
  10-Formyltetrahydrofolate => Tetrahydrofolate. L-Methionyl-tRNA + 10-Formyltetrahydrofolate <=> Tetrahydrofolate + N-Formylmethionyl-tRNA (R03940, EC 2.1.2.9). Catalysed by methionyl-tRNA formyltransferase: fmt (KIM322_09500).
  Folate => Tetrahydrofolate. Tetrahydrofolate + 2 NAD+ <=> Folate + 2 NADH + 2 H+ (R00937, EC 1.5.1.3). Catalysed by dihydrofolate reductase: dfrA.
  Folate => Tetrahydrofolate. Tetrahydrofolate + 2 NADP+ <=> Folate + 2 NADPH + 2 H+ (R00940, EC 1.5.1.3). Catalysed by dihydrofolate reductase: dfrA.
  Folate <=> Dihydrofolate. Dihydrofolate + NAD+ <=> Folate + NADH + H+ (R02235, EC 1.5.1.3). Catalysed by dihydrofolate reductase: dfrA.
  Folate <=> Dihydrofolate. Dihydrofolate + NADP+ <=> Folate + NADPH + H+ (R02236, EC 1.5.1.3). Catalysed by dihydrofolate reductase: dfrA.

Name of this pathway: One carbon pool by folate - Lactobacillus xylocopicola
KEGG pathway lxo00670
Class: Metabolism > Metabolism of cofactors and vitamins
